# Carotenoid biosynthesis - Rhizobium tumorigenes
KEGG pathway rtu00906
Organism: Rhizobium tumorigenes (Prokaryotes > Bacteria > Alphaproteobacteria > Rhizobium)
The steps and any description are KEGG's general ones. This genome's genes are matched to them by orthology.
Class: Metabolism > Metabolism of terpenoids and polyketides

[Reactions]
  Geranylgeranyl diphosphate => Prephytoene diphosphate. 2 Geranylgeranyl diphosphate <=> Diphosphate + Prephytoene diphosphate (R02065, EC 2.5.1.32). Catalysed by 15-cis-phytoene synthase: PR017_08230.
  Prephytoene diphosphate => 15-cis-Phytoene. Prephytoene diphosphate <=> Diphosphate + 15-cis-Phytoene (R04218, EC 2.5.1.32). Catalysed by 15-cis-phytoene synthase: PR017_08230.
  Prephytoene diphosphate => 15-cis-Phytoene. Prephytoene diphosphate <=> all-trans-Phytoene + Diphosphate (R07270, EC 2.5.1.32). Catalysed by 15-cis-phytoene synthase: PR017_08230.
